A KEGG organism pathway
Organism: Acinetobacter pittii (Prokaryotes > Bacteria > other Gammaproteobacteria > Acinetobacter)
Genes are placed on KEGG's reference pathway by orthology. The organism may not use every step.

Reactions
  L-Aspartate => 4-Phospho-L-aspartate. ATP + L-Aspartate <=> ADP + 4-Phospho-L-aspartate (R00480, EC 2.7.2.4). Catalysed by aspartate kinase: lysC (BDGL_000425).
  Sulfate => Adenylyl sulfate. ATP + Sulfate <=> Diphosphate + Adenylyl sulfate (R00529, EC 2.7.7.4). Catalysed by sulfate adenylyltransferase subunit 1: cysNC (BDGL_000283); sulfate adenylyltransferase subunit 2: cysD (BDGL_000282).
  Pyruvate + L-Aspartate 4-semialdehyde => (2S,4S)-4-Hydroxy-2,3,4,5-tetrahydrodipicolinate. L-Aspartate 4-semialdehyde + Pyruvate <=> (2S,4S)-4-Hydroxy-2,3,4,5-tetrahydrodipicolinate + H2O (R10147, EC 4.3.3.7). Catalysed by 4-hydroxy-tetrahydrodipicolinate synthase: dapA (BDGL_000187), dapA (BDGL_002891), dapA1 (BDGL_003125).
  (2S,4S)-4-Hydroxy-2,3,4,5-tetrahydrodipicolinate => 2,3,4,5-Tetrahydrodipicolinate. 2,3,4,5-Tetrahydrodipicolinate + NAD+ + H2O <=> (2S,4S)-4-Hydroxy-2,3,4,5-tetrahydrodipicolinate + NADH + H+ (R04198, EC 1.17.1.8). Catalysed by 4-hydroxy-tetrahydrodipicolinate reductase: dapB (BDGL_002915).
  (2S,4S)-4-Hydroxy-2,3,4,5-tetrahydrodipicolinate => 2,3,4,5-Tetrahydrodipicolinate. 2,3,4,5-Tetrahydrodipicolinate + NADP+ + H2O <=> (2S,4S)-4-Hydroxy-2,3,4,5-tetrahydrodipicolinate + NADPH + H+ (R04199, EC 1.17.1.8). Catalysed by 4-hydroxy-tetrahydrodipicolinate reductase: dapB.

Other genes on the map
  asd (BDGL_003339): aspartate-semialdehyde dehydrogenase, NAD(P)-binding protein [K00133; EC 1.2.1.11]

Compounds on the reference map, across all species
S-Adenosyl-L-methionine; Pyruvate; L-Aspartate; Sulfate; L-Arginine; L-Serine; L-Tyrosine; L-Threonine; Adenylyl sulfate; L-Aspartate 4-semialdehyde; Isonocardicin A; 3-(4-Hydroxyphenyl)pyruvate; Nocardicin E; Nocardicin A; 4-Phospho-L-aspartate; (S)-4-Hydroxymandelate; 4-Hydroxyphenylglyoxylate; 2,3,4,5-Tetrahydrodipicolinate; N-Acetyl-L-2-amino-6-oxopimelate; L-4-Hydroxyphenylglycine; SQ 26180; Nocardicin C; Isonocardicin C; Nocardicin G; (2S,4S)-4-Hydroxy-2,3,4,5-tetrahydrodipicolinate; C20911; C20912; C20913; C20914; C20915; C20916; Tabtoxin; Tabtoxinine-beta-lactam; Isotabtoxin; Tabtoxinine-delta-lactam; N1-Acetyl-tabtoxinine-beta-lactam; Sulfazecin; MM 42842; 3alpha-Hydroxy-3-aminoacylmonobactamic acid

This pathway is Monobactam biosynthesis - Acinetobacter pittii.
KEGG pathway acc00261
Class: Metabolism > Biosynthesis of other secondary metabolites

Monobactams are beta-lactam antibiotics containing a monocyclic beta-lactam nucleus, which is structurally different from penicillin and cephalosporin core structures with another fused ring. This diagram shows biosynthesis of nocardicin A, a naturally occurring monobactam, via the pentapeptide formed by condensation of L-4-hydroxyphenylglycine (L-pHPG), L-arginine and L-serine. Other naturally occurring monobactams are also shown but the biosynthetic pathway is not yet fully characterized. Sulfazecin and other 3-aminomonobactamic acid derivatives are derived from serine or threonine, and tabtoxinine-beta-lactam is a phytotoxin. Aztreonam, a synthetic monobactam originally isolated as SQ 26,180 from Chromobacterium violaceum, is the first clinically used monobactam.

Related pathways
  Alanine, aspartate and glutamate metabolism; Glycine, serine and threonine metabolism; Lysine biosynthesis; Phenylalanine, tyrosine and tryptophan biosynthesis
